Pyrimidine metabolism - Desulfoferula mesophila
KEGG pathway dmp00240
Organism: Desulfoferula mesophila (Prokaryotes > Bacteria > Thermodesulfobacteriota > Desulfoferula)
Genes are placed on KEGG's reference pathway by orthology. The organism may not use every step.
Class: Metabolism > Nucleotide metabolism

Pyrimidine ribonucleotide biosynthesis, UMP => UDP/UTP,CDP/CTP (module M00052, complete in this genome):
1. UMP <=> UDP. ATP + UMP <=> ADP + UDP (R00158, EC 2.7.4.22). Catalysed by uridylate kinase: pyrH (FAK_33090).
2. UDP <=> UTP. ATP + UDP <=> ADP + UTP (R00156, EC 2.7.4.6). Catalysed by nucleoside-diphosphate kinase: FAK_03940.
3. UTP => CTP. ATP + UTP + Ammonia <=> ADP + Orthophosphate + CTP (R00571, EC 6.3.4.2). Catalysed by CTP synthase: pyrG (FAK_19600). Alternatively: ATP + UTP + L-Glutamine + H2O <=> ADP + Orthophosphate + CTP + L-Glutamate (R00573, EC 6.3.4.2). Catalysed by CTP synthase: pyrG.
4. CTP <=> CDP. ATP + CDP <=> ADP + CTP (R00570, EC 2.7.4.6). Catalysed by nucleoside-diphosphate kinase: FAK_03940.

De novo pyrimidine biosynthesis, glutamine (+ PRPP) => UMP (module M00051, partly present):
1. L-Glutamine => Carbamoyl phosphate. 2 ATP + L-Glutamine + HCO3- + H2O <=> 2 ADP + Orthophosphate + L-Glutamate + Carbamoyl phosphate (R00575, EC 6.3.5.5). Catalysed by carbamoyl-phosphate synthase large subunit: carB (FAK_07970); carbamoyl-phosphate synthase small subunit: carA (FAK_07990).
2. Carbamoyl phosphate => N-Carbamoyl-L-aspartate. Carbamoyl phosphate + L-Aspartate <=> Orthophosphate + N-Carbamoyl-L-aspartate (R01397, EC 2.1.3.2). Catalysed by aspartate carbamoyltransferase catalytic subunit: pyrB (FAK_21250).
3. N-Carbamoyl-L-aspartate <=> (S)-Dihydroorotate. (S)-Dihydroorotate + H2O <=> N-Carbamoyl-L-aspartate (R01993, EC 3.5.2.3). Catalysed by dihydroorotase: pyrC (FAK_21260).
4. (S)-Dihydroorotate <=> Orotate. (S)-Dihydroorotate + NAD+ <=> Orotate + H+ + NADH (R01869, EC 1.3.1.14). Catalysed by dihydroorotate dehydrogenase electron transfer subunit: pyrK (FAK_37930); dihydroorotate dehydrogenase (NAD+) catalytic subunit: pyrD (FAK_37950).
5. Orotate + 5-Phospho-alpha-D-ribose 1-diphosphate <=> Orotidine 5'-phosphate. Orotidine 5'-phosphate + Diphosphate <=> Orotate + 5-Phospho-alpha-D-ribose 1-diphosphate (R01870, EC 2.4.2.10). Catalysed by orotate phosphoribosyltransferase: pyrE (FAK_37860).
6. Orotidine 5'-phosphate => UMP. Orotidine 5'-phosphate <=> UMP + CO2 (R00965, EC 4.1.1.23). Catalysed by orotidine-5'-phosphate decarboxylase: pyrF (FAK_38320).

Pyrimidine deoxyribonucleotide biosynthesis, UDP => dTTP (module M00938, partly present):
1. UDP => dUDP. dUDP + Thioredoxin disulfide + H2O <=> Thioredoxin + UDP (R02018, EC 1.17.4.1). Catalysed by ribonucleoside-diphosphate reductase alpha chain: FAK_36380.
2. dUDP <=> dUTP. ATP + dUDP <=> ADP + dUTP (R02331, EC 2.7.4.6). Catalysed by nucleoside-diphosphate kinase: FAK_03940.
3. dUTP => dUMP. dUTP + H2O <=> dUMP + Diphosphate (R02100, EC 3.6.1.23). Catalysed by dUTP diphosphatase: dut (FAK_10740).
4. dUMP => dTMP. 5,10-Methylenetetrahydrofolate + dUMP + NADPH + H+ <=> Tetrahydrofolate + dTMP + NADP+ (R06613, EC 2.1.1.148). Catalysed by thymidylate synthase (FAD): FAK_29570.
5. dTMP => dTDP. ATP + dTMP <=> ADP + dTDP (R02094, EC 2.7.4.9). Catalysed by dTMP kinase: tmk (FAK_41870).
6. dTDP <=> dTTP. ATP + dTDP <=> ADP + dTTP (R02093, EC 2.7.4.6). Catalysed by nucleoside-diphosphate kinase: FAK_03940.

Deoxyribonucleotide biosynthesis, ADP/GDP/CDP/UDP => dATP/dGTP/dCTP/dUTP (module M00053, partly present):
1. ADP => dADP. dADP + Thioredoxin disulfide + H2O <=> Thioredoxin + ADP (R02017, EC 1.17.4.1). Catalysed by ribonucleoside-diphosphate reductase alpha chain: FAK_36380.
2. dADP => dATP. ATP + dADP <=> ADP + dATP (R01137, EC 2.7.4.6). Catalysed by nucleoside-diphosphate kinase: FAK_03940.
3. New starting compound: GDP => dGDP. dGDP + Thioredoxin disulfide + H2O <=> GDP + Thioredoxin (R02019, EC 1.17.4.1). Catalysed by ribonucleoside-diphosphate reductase alpha chain: FAK_36380.
4. dGDP => dGTP. ATP + dGDP <=> ADP + dGTP (R01857, EC 2.7.4.6). Catalysed by nucleoside-diphosphate kinase: FAK_03940.
5. New starting compound: CDP => dCDP. dCDP + Thioredoxin disulfide + H2O <=> Thioredoxin + CDP (R02024, EC 1.17.4.1). Catalysed by ribonucleoside-diphosphate reductase alpha chain: FAK_36380.
6. dCDP <=> dCTP. ATP + dCDP <=> ADP + dCTP (R02326, EC 2.7.4.6). Catalysed by nucleoside-diphosphate kinase: FAK_03940.
7. New starting compound: UDP => dUDP. Reaction R02018 (FAK_36380), as in step 1 of module M00938.
8. dUDP <=> dUTP. Reaction R02331 (FAK_03940), as in step 2 of module M00938.

Further reactions:
3-Ureidopropionate => beta-Alanine. 3-Ureidopropionate + H2O <=> beta-Alanine + CO2 + Ammonia (R00905, EC 3.5.1.6). Catalysed by beta-ureidopropionase: FAK_35140.
(R)-3-Ureidoisobutyrate => (R)-3-Amino-2-methylpropanoate. (R)-3-Ureidoisobutyrate + H2O <=> (R)-3-Amino-2-methylpropanoate + CO2 + Ammonia (R04666, EC 3.5.1.6). Catalysed by beta-ureidopropionase: FAK_35140.
Uracil => UMP. UMP + Diphosphate <=> Uracil + 5-Phospho-alpha-D-ribose 1-diphosphate (R00966, EC 2.4.2.9). Catalysed by uracil phosphoribosyltransferase: upp (FAK_39280); pyrimidine operon attenuation protein / uracil phosphoribosyltransferase: pyrR (FAK_20450), pyrR (FAK_29150).
UMP => Uridine. UMP + H2O <=> Uridine + Orthophosphate (R00963, EC 3.1.3.5). Catalysed by 5'/3'-nucleotidase: surE (FAK_23680).
dUMP => dUDP. ATP + dUMP <=> ADP + dUDP (R02098, EC 2.7.4.9). Catalysed by dTMP kinase: tmk.
dUMP => Deoxyuridine. dUMP + H2O <=> Deoxyuridine + Orthophosphate (R02102, EC 3.1.3.5). Catalysed by 5'/3'-nucleotidase: surE.
dTMP => Thymidine. dTMP + H2O <=> Thymidine + Orthophosphate (R01569, EC 3.1.3.5). Catalysed by 5'/3'-nucleotidase: surE.
dTTP => dTMP. dTTP + H2O <=> dTMP + Diphosphate (R11323, EC 3.6.1.9, 3.6.1.-). Catalysed by nucleoside triphosphate diphosphatase: FAK_01650; nucleoside triphosphate pyrophosphatase: FAK_22500.
UTP => UMP. UTP + H2O <=> UMP + Diphosphate (R00662, EC 3.6.1.9, 3.6.1.-). Catalysed by nucleoside triphosphate diphosphatase: FAK_01650; nucleoside triphosphate pyrophosphatase: FAK_22500.
UTP => dUTP. UTP + Formate <=> dUTP + CO2 + H2O (R11635, EC 1.1.98.6). Catalysed by ribonucleoside-triphosphate reductase (formate): FAK_34730.
CTP => CMP. CTP + H2O <=> CMP + Diphosphate (R00515, EC 3.6.1.65, 3.6.1.9, 3.6.1.-). Catalysed by nucleoside triphosphate diphosphatase: FAK_01650; nucleoside triphosphate pyrophosphatase: FAK_22500; (d)CTP diphosphatase: nudG (FAK_19290).
CMP => Cytidine. CMP + H2O <=> Cytidine + Orthophosphate (R00511, EC 3.1.3.5). Catalysed by 5'/3'-nucleotidase: surE.
CMP <=> CDP. ATP + CMP <=> ADP + CDP (R00512, EC 2.7.4.25). Catalysed by CMP/dCMP kinase: cmk (FAK_27630).
dCTP => dCMP. dCTP + H2O <=> dCMP + Diphosphate (R01668, EC 3.6.1.65). Catalysed by (d)CTP diphosphatase: nudG.
dCMP => dUMP. dCMP + H2O <=> dUMP + Ammonia (R01663, EC 3.5.4.12). Catalysed by dCMP deaminase: FAK_25620.
dCMP => Deoxycytidine. dCMP + H2O <=> Deoxycytidine + Orthophosphate (R01664, EC 3.1.3.5). Catalysed by 5'/3'-nucleotidase: surE.
dCMP <=> dCDP. ATP + dCMP <=> ADP + dCDP (R01665, EC 2.7.4.25). Catalysed by CMP/dCMP kinase: cmk.
2'-Deoxy-5-hydroxymethylcytidine-5'-diphosphate => 2'-Deoxy-5-hydroxymethylcytidine-5'-triphosphate. 2'-Deoxy-5-hydroxymethylcytidine-5'-diphosphate + ATP <=> 2'-Deoxy-5-hydroxymethylcytidine-5'-triphosphate + ADP (R00139, EC 2.7.4.6). Catalysed by nucleoside-diphosphate kinase: FAK_03940.
Deoxycytidine => Deoxyuridine. Deoxycytidine + H2O <=> Deoxyuridine + Ammonia (R02485, EC 3.5.4.5). Catalysed by cytidine deaminase: FAK_35400.
Cytidine => Uridine. Cytidine + H2O <=> Uridine + Ammonia (R01878, EC 3.5.4.5). Catalysed by cytidine deaminase: FAK_35400.
CTP => dCTP. CTP + Formate <=> dCTP + CO2 + H2O (R11636, EC 1.1.98.6). Catalysed by ribonucleoside-triphosphate reductase (formate): FAK_34730.
2',3'-Cyclic UMP => 3'-UMP. 2',3'-Cyclic UMP + H2O <=> 3'-UMP (R03538, EC 3.1.4.16). Catalysed by 2',3'-cyclic-nucleotide 2'-phosphodiesterase: FAK_00620.
3'-UMP => Uridine. 3'-UMP + H2O <=> Uridine + Orthophosphate (R01877, EC 3.1.3.6). Catalysed by 5'/3'-nucleotidase: surE.
2',3'-Cyclic CMP => 3'-CMP. 2',3'-Cyclic CMP + H2O <=> 3'-CMP (R03929, EC 3.1.4.16). Catalysed by 2',3'-cyclic-nucleotide 2'-phosphodiesterase: FAK_00620.
3'-CMP => Cytidine. 3'-CMP + H2O <=> Cytidine + Orthophosphate (R02370, EC 3.1.3.6). Catalysed by 5'/3'-nucleotidase: surE.

Modules complete in this genome:
Pyrimidine ribonucleotide biosynthesis, UMP => UDP/UTP,CDP/CTP (M00052)
